Amycolatopsis sp. Hca4

Carbohydrate-active enzymes of this genome, by CAZy family (locus or protein name [GenBank protein]).
Taxonomy ID: 2742131
Lineage: cellular organisms; Bacteria; Bacillati; Actinomycetota; Actinomycetes; Pseudonocardiales; Pseudonocardiaceae; Amycolatopsis; unclassified Amycolatopsis
Glycoside Hydrolases (GH) in 209 proteins; GlycosylTransferases (GT) in 94 proteins; Polysaccharide Lyases (PL) in 10 proteins; Carbohydrate Esterases (CE) in 18 proteins; Auxiliary Activitys (AA) in 5 proteins; Carbohydrate-Binding Modules (CBM) in 124 proteins

GH1
  HUT10_49385 [QKV80908.1]
  HUT10_33845 [QKV78213.1]
  HUT10_32550 [QKV77992.1]
  HUT10_27060 [QKV77031.1]
  HUT10_40125 [QKV79299.1]
GH2
  HUT10_06885 [QKV73536.1]
  HUT10_06455 [QKV73460.1]
  HUT10_02805 [QKV72859.1]
  HUT10_20835 [QKV75948.1]
  HUT10_03020 [QKV72894.1]
GH2+CBM42+CBM42
  HUT10_47480 [QKV80580.1]
GH3
  HUT10_03900 [QKV73033.1]
  HUT10_43390 [QKV81705.1]
  HUT10_30320 [QKV81480.1]
  HUT10_31275 [QKV77760.1]
  HUT10_22720 [QKV76281.1]
  HUT10_13210 [QKV74624.1]
  HUT10_15705 [QKV81222.1]
  HUT10_33820 (fragment) [QKV81540.1]
  HUT10_44210 [QKV80029.1]
  HUT10_36825 [QKV81603.1]
  HUT10_20885 [QKV75958.1]
GH3+CBM6
  HUT10_03985 [QKV73049.1]
GH4
  HUT10_20640 [QKV75913.1]
  HUT10_21605 [QKV76081.1]
  HUT10_06645 [QKV73494.1]
GH5
  HUT10_45520 [QKV81750.1]
  HUT10_39770 [QKV79233.1]
GH5+CBM2
  HUT10_34900 [QKV78395.1]
  HUT10_49415 [QKV80913.1]
GH6
  HUT10_11710 [QKV74360.1]
GH6+CBM2
  HUT10_44110 [QKV81716.1]
GH8
  HUT10_19680 [QKV75748.1]
GH9+CBM3+CBM3
  HUT10_06650 [QKV73495.1]
GH10
  HUT10_03145 [QKV81021.1]
GH10+CBM13
  HUT10_44125 [QKV80016.1]
GH10+CBM2
  HUT10_05750 [QKV73344.1]
  HUT10_44225 [QKV80032.1]
GH11
  HUT10_20370 [QKV75866.1]
GH12
  HUT10_43255 [QKV79866.1]
  HUT10_05740 [QKV81068.1]
  HUT10_23010 [QKV76333.1]
GH13
  HUT10_45785 [QKV80298.1]
  HUT10_40920 (TreY) [QKV79447.1]
  HUT10_06235 [QKV73426.1]
  HUT10_40935 [QKV79450.1]
  HUT10_38580 [QKV79028.1]
  HUT10_15845 [QKV75073.1]
  HUT10_09160 [QKV73920.1]
  HUT10_40940 (TreS) [QKV79451.1]
GH15
  HUT10_11495 [QKV74322.1]
  HUT10_08890 [QKV73876.1]
  HUT10_02835 [QKV72865.1]
  HUT10_30945 (OtsB) [QKV77702.1]
  HUT10_06330 [QKV73441.1]
  HUT10_31525 [QKV77808.1]
GH16+CBM13
  HUT10_32510 [QKV77984.1]
GH16+CBM6
  HUT10_26830 [QKV76992.1]
GH18
  HUT10_22210 [QKV76188.1]
  HUT10_42445 [QKV79721.1]
  HUT10_36965 [QKV78748.1]
  HUT10_19085 [QKV75637.1]
  HUT10_40235 [QKV79320.1]
GH18+CBM13
  HUT10_33575 [QKV81537.1]
GH18+CBM16
  HUT10_01430 [QKV72650.1]
GH18+CBM5
  HUT10_37720 [QKV78874.1]
GH19
  HUT10_23210 [QKV76366.1]
GH20
  HUT10_05610 [QKV73323.1]
  HUT10_33135 [QKV78089.1]
GH20+CBM5
  HUT10_14900 [QKV81209.1]
GH25
  HUT10_00135 [QKV72427.1]
  HUT10_29200 [QKV77402.1]
  HUT10_33190 [QKV78099.1]
  HUT10_41800 [QKV79607.1]
  HUT10_45860 [QKV81754.1]
  HUT10_29205 [QKV77403.1]
GH27
  HUT10_18415 [QKV75522.1]
GH27+CBM13
  HUT10_37575 [QKV78850.1]
  HUT10_17555 [QKV75375.1]
  HUT10_06655 [QKV73496.1]
GH27+CBM35
  HUT10_15580 [QKV75033.1]
GH27+CBM51
  HUT10_45320 [QKV80217.1]
  HUT10_23150 [QKV81336.1]
GH28
  HUT10_04640 [QKV81048.1]
  HUT10_34060 [QKV78250.1]
  HUT10_19510 [QKV75716.1]
GH29
  HUT10_49230 [QKV80878.1]
GH29+CBM13
  HUT10_43365 [QKV79886.1]
  HUT10_05730 [QKV73342.1]
GH29+CBM32
  HUT10_19500 [QKV75714.1]
GH30
  HUT10_39145 [QKV79129.1]
GH30+CBM13
  HUT10_37150 [QKV78778.1]
  HUT10_48390 [QKV80728.1]
  HUT10_32500 [QKV77983.1]
GH31
  HUT10_04010 [QKV73054.1]
GH33
  HUT10_04945 [QKV73216.1]
GH35
  HUT10_37145 [QKV78777.1]
  HUT10_03500 [QKV72964.1]
GH35+CBM51
  HUT10_03800 [QKV73016.1]
GH36
  HUT10_17920 [QKV75440.1]
  HUT10_00470 [QKV72479.1]
GH43
  HUT10_05900 [QKV73366.1]
  HUT10_03505 [QKV72965.1]
GH43+CBM13
  HUT10_43710 [QKV79948.1]
  HUT10_39765 [QKV79232.1]
GH43+CBM42
  HUT10_39760 [QKV81657.1]
GH43+CBM6
  HUT10_05755 [QKV81069.1]
GH43+CBMnc
  HUT10_14325 [QKV74813.1]
GH43+GH43
  HUT10_05480 [QKV73300.1]
GH44
  HUT10_35465 [QKV81578.1]
GH46
  HUT10_38215 [QKV78960.1]
GH51
  HUT10_03735 [QKV73005.1]
  HUT10_37140 [QKV78776.1]
GH51+CBM2
  HUT10_37375 [QKV81618.1]
GH54+CBM13
  HUT10_44120 [QKV81717.1]
  HUT10_05725 [QKV73341.1]
GH54+CBM42
  HUT10_43220 [QKV81703.1]
  HUT10_45885 [QKV80313.1]
GH57
  HUT10_18925 [QKV75607.1]
GH59+CBM13
  HUT10_44115 [QKV80015.1]
GH63
  HUT10_19495 [QKV75713.1]
  HUT10_43250 [QKV79865.1]
GH64+CBM6
  HUT10_45265 [QKV80209.1]
GH65
  HUT10_42800 [QKV79782.1]
GH67
  HUT10_44955 [QKV80159.1]
GH73
  HUT10_29855 [QKV77516.1]
GH74+CBM2
  HUT10_49485 [QKV80924.1]
GH75
  HUT10_06850 [QKV81082.1]
  HUT10_24645 [QKV76604.1]
GH75+CBM13
  HUT10_32505 (fragment) [QKV81516.1]
GH76
  HUT10_28680 [QKV77312.1]
  HUT10_04480 [QKV73135.1]
GH77
  HUT10_40910 (MalQ) [QKV79445.1]
GH78
  HUT10_21880 [QKV76127.1]
GH87+CBM32
  HUT10_38610 [QKV79034.1]
  HUT10_38605 [QKV79033.1]
GH88
  HUT10_19540 [QKV75722.1]
GH92
  HUT10_15410 [QKV81218.1]
  HUT10_19200 [QKV81284.1]
  HUT10_19195 [QKV75656.1]
  HUT10_32695 [QKV78017.1]
GH92+CBM32
  HUT10_37955 [QKV78914.1]
GH93
  HUT10_24500 [QKV81369.1]
  HUT10_47470 (fragment) [QKV81786.1]
GH95
  HUT10_11950 [QKV74403.1]
  HUT10_02710 [QKV72846.1]
  HUT10_11945 [QKV74402.1]
GH95+CBM13
  HUT10_44060 [QKV80009.1]
  HUT10_06710 [QKV73507.1]
GH105
  HUT10_19605 [QKV75735.1]
  HUT10_19505 [QKV75715.1]
GH114
  HUT10_06625 (fragment) [QKV81078.1]
GH128
  HUT10_07525 [QKV73641.1]
GH141
  HUT10_19740 [QKV75758.1]
GH142
  HUT10_44805 [QKV80130.1]
GH146+CBMnc
  HUT10_44070 [QKV80011.1]
GH154
  HUT10_06195 [QKV73418.1]
GH171
  HUT10_30315 [QKV77594.1]
GH176
  HUT10_08735 [QKV73848.1]
GH184
  HUT10_04880 [QKV73203.1]
  HUT10_48300 [QKV80717.1]
  HUT10_10920 [QKV81147.1]
  HUT10_21445 [QKV76050.1]
GH195+CBM32
  HUT10_47565 [QKV80593.1]
GHnc
  HUT10_36230 [QKV78623.1]
  HUT10_07470 [QKV73632.1]
  HUT10_33220 [QKV78105.1]
  HUT10_33470 [QKV81535.1]
  HUT10_33500 [QKV78151.1]
  HUT10_02210 [QKV72759.1]
  HUT10_40325 [QKV79338.1]
  HUT10_07530 [QKV73642.1]
GHnc+CBM5
  HUT10_05590 [QKV73319.1]
GHnc+CBM50
  HUT10_31795 [QKV77859.1]
GT1
  HUT10_09850 [QKV74040.1]
  HUT10_42230 [QKV79682.1]
  HUT10_07645 [QKV73662.1]
  HUT10_02010 [QKV72742.1]
  HUT10_44665 [QKV80108.1]
  HUT10_46710 (fragment) [QKV80447.1]
  HUT10_30780 [QKV77671.1]
  HUT10_28890 [QKV77349.1]
  HUT10_02145 [QKV72748.1]
  HUT10_15975 [QKV75095.1]
  HUT10_43590 [QKV79926.1]
  HUT10_36460 [QKV78664.1]
  HUT10_22865 [QKV76307.1]
  HUT10_15750 [QKV75056.1]
  HUT10_15925 (fragment) [QKV75086.1]
  HUT10_09915 [QKV74051.1]
  HUT10_46705 (fragment) [QKV80446.1]
  HUT10_15725 [QKV75051.1]
  HUT10_24175 [QKV81361.1]
  HUT10_45480 [QKV80247.1]
  HUT10_06580 [QKV73483.1]
  HUT10_19640 [QKV75741.1]
GT2
  HUT10_29885 [QKV81469.1]
  HUT10_26320 [QKV76903.1]
  HUT10_34425 [QKV81554.1]
  HUT10_32825 [QKV81520.1]
  HUT10_22340 [QKV76213.1]
  HUT10_04350 [QKV73112.1]
  HUT10_02175 [QKV72753.1]
  HUT10_26290 [QKV76898.1]
  HUT10_44250 [QKV80036.1]
  HUT10_13310 [QKV81183.1]
  HUT10_22345 [QKV76214.1]
  HUT10_29865 [QKV77518.1]
  HUT10_15365 [QKV74996.1]
  HUT10_22325 [QKV76210.1]
  HUT10_23600 [QKV76432.1]
  HUT10_35615 [QKV78514.1]
  HUT10_24560 [QKV76590.1]
  HUT10_44595 [QKV80096.1]
  HUT10_00825 [QKV72543.1]
  HUT10_04415 [QKV73124.1]
  HUT10_04345 [QKV73111.1]
  HUT10_37475 [QKV78835.1]
GT2+GTnc
  HUT10_26890 [QKV77002.1]
GT4
  HUT10_37495 [QKV78839.1]
  HUT10_37500 [QKV78840.1]
  HUT10_26465 [QKV76929.1]
  HUT10_37520 (fragment) [QKV81620.1]
  HUT10_47795 (fragment) [QKV80632.1]
  HUT10_36905 [QKV81605.1]
  HUT10_24635 [QKV76602.1]
  HUT10_48755 [QKV80790.1]
  HUT10_22330 [QKV76211.1]
  HUT10_25125 (MshA) [QKV76691.1]
  HUT10_06585 [QKV73484.1]
  HUT10_12785 (fragment) [QKV74549.1]
  HUT10_32680 [QKV81518.1]
  HUT10_04340 [QKV73110.1]
  HUT10_06670 [QKV73499.1]
  HUT10_22335 [QKV76212.1]
  HUT10_18940 [QKV75609.1]
  HUT10_32645 [QKV78009.1]
  HUT10_24810 [QKV76632.1]
  HUT10_03385 (GlgA) [QKV72942.1]
  HUT10_44275 [QKV80041.1]
  HUT10_24595 [QKV76596.1]
  HUT10_22350 [QKV76215.1]
  HUT10_24815 [QKV76633.1]
GT4+GT2
  HUT10_00125 [QKV80973.1]
GT9
  HUT10_04420 [QKV73125.1]
  HUT10_04385 [QKV73118.1]
GT20
  HUT10_30950 [QKV77703.1]
GT28
  HUT10_13525 (MurG) [QKV74678.1]
GT35
  HUT10_19160 (GlgP) [QKV75651.1]
GT39
  HUT10_33160 [QKV78093.1]
GT51
  HUT10_27880 [QKV77171.1]
  HUT10_43035 [QKV79826.1]
  HUT10_30110 [QKV81474.1]
  HUT10_27875 [QKV77170.1]
  HUT10_18060 [QKV75464.1]
GT53
  HUT10_37815 [QKV78892.1]
GT81
  HUT10_22150 [QKV76177.1]
  HUT10_41900 [QKV79623.1]
GT87
  HUT10_32080 (fragment) [QKV77911.1]
  HUT10_22465 [QKV76235.1]
  HUT10_22460 [QKV76234.1]
GT119
  HUT10_13530 (FtsW) [QKV74679.1]
  HUT10_44760 [QKV81734.1]
  HUT10_27225 [QKV77060.1]
GT121
  HUT10_37525 [QKV78844.1]
GTnc
  HUT10_04335 [QKV73109.1]
PL3
  HUT10_03515 [QKV81030.1]
PL6
  HUT10_18185 [QKV75485.1]
PL7
  HUT10_44890 [QKV80147.1]
PL8
  HUT10_11850 [QKV74383.1]
PL11
  HUT10_37445 [QKV78830.1]
PL12
  HUT10_24610 [QKV81372.1]
PL31
  HUT10_03780 [QKV81034.1]
PL33
  HUT10_06170 [QKV73414.1]
PL38
  HUT10_12085 [QKV74425.1]
  HUT10_25765 [QKV76806.1]
CE1
  HUT10_44510 [QKV81727.1]
  HUT10_04490 [QKV73137.1]
CE1+GH10+CBM2
  HUT10_11415 [QKV74307.1]
CE3+CBM13
  HUT10_05735 [QKV73343.1]
CE4
  HUT10_03140 (fragment) [QKV72915.1]
  HUT10_11890 [QKV74391.1]
  HUT10_20365 [QKV75865.1]
CE5
  HUT10_05340 [QKV73278.1]
  HUT10_45465 (fragment) [QKV80245.1]
CE8
  HUT10_03510 [QKV72966.1]
CE9
  HUT10_28780 (NagA) [QKV81447.1]
CE14
  HUT10_38065 [QKV78933.1]
  HUT10_34020 (McA) [QKV78243.1]
  HUT10_34395 (MshB) [QKV78308.1]
  HUT10_26790 (McA) [QKV76984.1]
CEnc+CBM13
  HUT10_05710 [QKV73339.1]
  HUT10_44065 [QKV80010.1]
CEnc+CBM2
  HUT10_43510 [QKV79912.1]
AA10
  HUT10_43455 [QKV79902.1]
  HUT10_45255 [QKV80207.1]
  HUT10_20305 [QKV75856.1]
AA10+CBM12
  HUT10_28570 [QKV77291.1]
AA10+CBM2
  HUT10_49440 [QKV81819.1]
CBM2
  HUT10_06150 [QKV73410.1]
  HUT10_04500 [QKV73139.1]
  HUT10_44800 [QKV80129.1]
  HUT10_06155 [QKV73411.1]
  HUT10_49455 [QKV80920.1]
  HUT10_11115 [QKV81153.1]
CBM2+GH18
  HUT10_00435 [QKV80979.1]
  HUT10_26035 [QKV76854.1]
  HUT10_26030 [QKV76853.1]
CBM2+GH48
  HUT10_49410 [QKV80912.1]
CBM2+GH5
  HUT10_44830 [QKV80135.1]
  HUT10_33755 [QKV78197.1]
CBM2+GH6
  HUT10_49420 [QKV80914.1]
CBM4+GH9+CBM2
  HUT10_37580 [QKV78851.1]
CBM5
  HUT10_22190 [QKV76184.1]
CBM12
  HUT10_33775 [QKV78201.1]
CBM12+CBM12+GH19
  HUT10_33785 [QKV81539.1]
CBM13
  HUT10_34040 [QKV81545.1]
  HUT10_45415 [QKV81747.1]
  HUT10_06835 [QKV81081.1]
  HUT10_20880 [QKV75957.1]
CBM13+CBM13
  HUT10_44360 [QKV80057.1]
CBM13+CBM32
  HUT10_20710 [QKV75926.1]
CBM13+GH141
  HUT10_05720 [QKV73340.1]
CBM13+GH18
  HUT10_32495 [QKV77982.1]
CBM13+GH54
  HUT10_05700 [QKV81066.1]
CBM13+GH55
  HUT10_19815 [QKV75772.1]
CBM13+GH62
  HUT10_01625 [QKV72686.1]
  HUT10_45875 [QKV80312.1]
CBM16
  HUT10_48045 [QKV80677.1]
CBM16+GH18
  HUT10_19410 [QKV75697.1]
  HUT10_36685 [QKV78700.1]
CBM32
  HUT10_17780 [QKV81254.1]
  HUT10_43780 [QKV79960.1]
  HUT10_27185 [QKV77053.1]
  HUT10_20675 [QKV75919.1]
CBM32+CBM32
  HUT10_49140 [QKV80861.1]
CBM32+CBM32+CBM35+GH87
  HUT10_02720 [QKV72847.1]
CBM32+CBM32+GH16
  HUT10_49125 [QKV80858.1]
CBM32+CBM32+GH2
  HUT10_03360 [QKV72939.1]
CBM32+CBM32+GH3
  HUT10_49130 [QKV80859.1]
CBM32+CBM35+CBM35+GH29
  HUT10_31050 [QKV77719.1]
CBM32+GH158
  HUT10_02940 [QKV72883.1]
CBM32+GH55
  HUT10_49120 [QKV80857.1]
CBM32+GH92+CBMnc
  HUT10_02575 [QKV72825.1]
CBM35
  HUT10_44985 [QKV80164.1]
  HUT10_41925 [QKV79627.1]
CBM35+CBM35+GH31
  HUT10_02955 [QKV72886.1]
CBM47+GH64
  HUT10_06775 [QKV73518.1]
CBM48+GH13
  HUT10_43195 (GlgX) [QKV79856.1]
  HUT10_40950 (GlgB) [QKV79453.1]
  HUT10_40915 (GlgX) [QKV79446.1]
  HUT10_40930 (GlgX) [QKV79449.1]
  HUT10_40925 (TreZ) [QKV79448.1]
CBM50
  HUT10_48270 [QKV81804.1]
  HUT10_06875 [QKV73534.1]
CBM56+GH55
  HUT10_31035 [QKV77716.1]
CBM63
  HUT10_43715 [QKV79949.1]
CBM67+CBM67+CBM67+GH78
  HUT10_00100 [QKV72422.1]
CBMnc
  HUT10_14225 [QKV74796.1]
  HUT10_49590 [QKV80943.1]